A KEGG organism pathway
Organism: Staphylococcus arlettae (Prokaryotes > Bacteria > Bacilli > Staphylococcus)
Derived from the reference map by orthology, which does not show that the pathway is active here.

Genes
- folA (SAP2_14070): dihydrofolate reductase [K00287; EC 1.5.1.3]
- ybgG (SAP2_03120): homocysteine S-methyltransferase YbgG [K00547; EC 2.1.1.10]
- thyA (SAP2_14060): thymidylate synthase [K00560; EC 2.1.1.45]
- glyA (SAP2_08370): serine hydroxymethyltransferase [K00600; EC 2.1.2.1]
- SAP2_12990: 5-formyltetrahydrofolate cyclo-ligase [K01934; EC 6.3.3.2]

Name of this pathway: Folate transport and metabolism - Staphylococcus arlettae
KEGG pathway sarl04981
Class: Organismal Systems > Digestive system
